Organism: Sinorhizobium saheli. Proteins placed by automatic annotation (unreviewed entries).

Sub-pathway: heme O from protoheme
Step 1 of 1: heme o synthase (EC 2.5.1.141). Genes: ctaB (ATB98_18200, A0A178YCK5)
  heme b + (2E,6E)-farnesyl diphosphate + H2O = Fe(II)-heme o + diphosphate [RHEA:28070]

Pathway: heme O biosynthesis (porphyrin-containing compound metabolism) in Sinorhizobium saheli.
